Pyrimidine metabolism in Aspergillus clavatus (strain ATCC 1007 / CBS 513.65 / DSM 816 / NCTC 3887 / NRRL 1)
Subsystem of Path2Models BMID000000141456, a genome-scale metabolic model of Aspergillus clavatus (strain ATCC 1007 / CBS 513.65 / DSM 816 / NCTC 3887 / NRRL 1). It holds 62 reactions and 70 genes.
The model assigns no subsystems; reactions are grouped by the KEGG pathway of their KEGG reaction, so a group may be only a fragment of its pathway. Arrows are two-way because the pipeline did not curate directions.

1. (S)-dihydroorotate:fumarate oxidoreductase, EC 1.3.98.1
   orotate + succinate(2-) <=> (S)-dihydroorotate + fumarate(2-)  (intracellular)
   Genes: ACLA_069980

2. (S)-dihydroorotate amidohydrolase, EC 3.5.2.3
   H2O + (S)-dihydroorotate <=> H(+) + N-carbamoyl-L-aspartate(2-)  (intracellular)
   Genes: ACLA_044760

3. carbamoyl-phosphate:L-aspartate carbamoyltransferase, EC 2.1.3.2
   H(+) + N-carbamoyl-L-aspartate(2-) + phosphate <=> carbamoyl phosphate(2-) + L-aspartate(1-)  (intracellular)
   Genes: ACLA_084980

4. hydrogen-carbonate:L-glutamine amido-ligase (ADP-forming, carbamate-phosphorylating), EC 6.3.5.5
   H2O + 2 ATP + L-glutamine zwitterion + bicarbonate <=> 2 H(+) + carbamoyl phosphate(2-) + 2 ADP + L-glutamate + phosphate  (intracellular)
   Genes: cpa1 [ACLA_010090] or ACLA_069100 or ACLA_084980

5. UTP:L-glutamine amido-ligase (ADP-forming), EC 6.3.4.2
   2 H(+) + CTP(3-) + ADP + L-glutamate + phosphate <=> UTP (3-) + H2O + ATP + L-glutamine zwitterion  (intracellular)
   Genes: ACLA_006860

6. UTP:RNA uridylyltransferase, EC 2.7.7.48, 2.7.7.52, 2.7.7.6
   diphosphate(3-) + A 3'-phosphopolynucleotide <=> UTP (3-) + A 3'-phosphopolynucleotide  (intracellular)
   Genes: ACLA_000960 or ACLA_005560 or ACLA_009590 or ACLA_010530 or ACLA_013630 or ACLA_014170 or ACLA_020720 or ACLA_021310 or ACLA_021560 or ACLA_028440 or ACLA_029480 or ACLA_031930 or ACLA_035980 or ACLA_041840 or ACLA_051000 or ACLA_057700 or ACLA_058730 or ACLA_064940 or ACLA_065440 or ACLA_065630 or ACLA_065700 or ACLA_071910 or ACLA_073920 or ACLA_075130 or ACLA_080350 or ACLA_082370 or ACLA_089220 or ACLA_095950

7. CTP:RNA cytidylyltransferase (DNA-directed), EC 2.7.7.48, 2.7.7.6
   A 3'-phosphopolynucleotide + CTP(3-) <=> diphosphate(3-) + A 3'-phosphopolynucleotide  (intracellular)
   Genes: ACLA_000960 or ACLA_005560 or ACLA_009590 or ACLA_010530 or ACLA_013630 or ACLA_014170 or ACLA_020720 or ACLA_021310 or ACLA_021560 or ACLA_028440 or ACLA_029480 or ACLA_031930 or ACLA_035980 or ACLA_041840 or ACLA_051000 or ACLA_057700 or ACLA_058730 or ACLA_064940 or ACLA_065440 or ACLA_065630 or ACLA_065700 or ACLA_071910 or ACLA_073920 or ACLA_075130 or ACLA_080350 or ACLA_082370 or ACLA_089220 or ACLA_095950

8. Orotidine-5'-phosphate:diphosphate phospho-alpha-D-ribosyl-transferase, EC 2.4.2.10
   orotate + 5-phosphoribosyl diphosphate <=> diphosphate(3-) + orotidine 5'-phosphate(3-)  (intracellular)
   Genes: ACLA_070250

9. orotidine-5'-phosphate carboxy-lyase (UMP-forming), EC 4.1.1.23
   H(+) + orotidine 5'-phosphate(3-) <=> CO(2) + UMP(2-)  (intracellular)
   Genes: pyrG [ACLA_080190]

10. ATP:UMP phosphotransferase, EC 2.7.4.14, 2.7.4.22, 2.7.4.25, 2.7.4.4
   UDP + ADP <=> ATP + UMP(2-)  (intracellular)
   Genes: ura6 [ACLA_005690]

11. UMP:diphosphate phospho-alpha-D-ribosyltransferase, EC 2.4.2.9
   uracil + 5-phosphoribosyl diphosphate <=> diphosphate(3-) + UMP(2-)  (intracellular)
   Genes: ACLA_000680 or ACLA_059810 or ACLA_059820 or ACLA_075160

12. Deoxycytidine triphosphate:DNA deoxynucleotidyltransferase (DNA-directed), EC 2.7.7.7
   diphosphate(3-) + DNA <=> dCTP(3-) + DNA  (intracellular)
   Genes: ACLA_016000 or ACLA_031200 or ACLA_036970 or ACLA_037330 or ACLA_047340 or ACLA_068130 or ACLA_069720 or ACLA_075510 or ACLA_075620 or ACLA_084290 or ACLA_015680 or ACLA_034750

13. dCTP:uridine 5'-phosphotransferase, EC 2.7.1.48
   2 H(+) + dCDP + UMP(2-) <=> uridine + dCTP(3-)  (intracellular)
   Genes: ACLA_089270

14. dCTP:cytidine 5'-phosphotransferase, EC 2.7.1.48
   2 H(+) + CMP + dCDP <=> cytidine + dCTP(3-)  (intracellular)
   Genes: ACLA_089270

15. ATP:cytidine 5'-phosphotransferase, EC 2.7.1.-, 2.7.1.48, 2.7.1.76
   H(+) + CMP + ADP <=> ATP + cytidine  (intracellular)
   Genes: ACLA_089270

16. UTP:cytidine 5'-phosphotransferase, EC 2.7.1.48
   2 H(+) + UDP + CMP <=> UTP (3-) + cytidine  (intracellular)
   Genes: ACLA_089270

17. GTP:cytidine 5'-phosphotransferase, EC 2.7.1.-, 2.7.1.48
   H(+) + cytidine + GTP <=> H(+) + GDP(2-) + CMP  (intracellular)
   Genes: ACLA_089270

18. GTP:uridine 5'-phosphotransferase, EC 2.7.1.48
   H(+) + uridine + GTP <=> H(+) + GDP(2-) + UMP(2-)  (intracellular)
   Genes: ACLA_089270

19. ATP:uridine 5'-phosphotransferase, EC 2.7.1.48
   H(+) + ADP + UMP(2-) <=> uridine + ATP  (intracellular)
   Genes: ACLA_089270

20. UTP:uridine 5'-phosphotransferase, EC 2.7.1.48
   2 H(+) + UDP + UMP(2-) <=> UTP (3-) + uridine  (intracellular)
   Genes: ACLA_089270

21. ITP:uridine 5'-phosphotransferase, EC 2.7.1.48
   2 H(+) + UMP(2-) + IDP <=> uridine + ITP(3-)  (intracellular)
   Genes: ACLA_089270

22. ITP:cytidine 5'-phosphotransferase, EC 2.7.1.48
   2 H(+) + CMP + IDP <=> cytidine + ITP(3-)  (intracellular)
   Genes: ACLA_089270

23. dATP:cytidine 5'-phosphotransferase, EC 2.7.1.48
   H(+) + CMP + dADP <=> dATP + cytidine  (intracellular)
   Genes: ACLA_089270

24. dGTP:cytidine 5'-phosphotransferase, EC 2.7.1.48
   2 H(+) + CMP + dGDP <=> cytidine + dGTP(3-)  (intracellular)
   Genes: ACLA_089270

25. dTTP:cytidine 5'-phosphotransferase, EC 2.7.1.48
   2 H(+) + dTDP + CMP <=> cytidine + dTTP(3-)  (intracellular)
   Genes: ACLA_089270

26. dUTP:cytidine 5'-phosphotransferase, EC 2.7.1.48
   2 H(+) + CMP + dUDP <=> cytidine + dUTP(3-)  (intracellular)
   Genes: ACLA_089270

27. Cytidine aminohydrolase, EC 3.5.4.5
   H(+) + H2O + cytidine <=> NH4(+) + uridine  (intracellular)
   Genes: ACLA_042940

28. UTP:ammonia ligase (ADP-forming), EC 6.3.4.2
   2 H(+) + CTP(3-) + ADP + phosphate <=> UTP (3-) + NH4(+) + ATP  (intracellular)
   Genes: ACLA_006860

29. Cytosine aminohydrolase, EC 3.5.4.1
   H(+) + H2O + cytosine <=> NH4(+) + uracil  (intracellular)
   Genes: ACLA_029600

30. dCMP aminohydrolase, EC 3.5.4.12, 3.5.4.14
   H(+) + H2O + dCMP(2-) <=> NH4(+) + dUMP  (intracellular)
   Genes: ACLA_068070

31. dUTP nucleotidohydrolase, EC 3.6.1.19, 3.6.1.23
   H2O + dUTP(3-) <=> H(+) + diphosphate(3-) + dUMP  (intracellular)
   Genes: ACLA_031370 or ACLA_008860

32. ATP:dUMP phosphotransferase, EC 2.7.4.14, 2.7.4.22, 2.7.4.25, 2.7.4.4, 2.7.4.9, 2.7.4.-
   dUDP + ADP <=> dUMP + ATP  (intracellular)
   Genes: ACLA_001720

33. 5,10-Methylenetetrahydrofolate:dUMP C-methyltransferase, EC 2.1.1.45
   (6R)-5,10-methylenetetrahydrofolate + dUMP <=> dTMP + dihydrofolate(2-)  (intracellular)
   Genes: ACLA_054130

34. ATP:dTMP phosphotransferase, EC 2.7.4.12, 2.7.4.9
   dTDP + ADP <=> dTMP + ATP  (intracellular)
   Genes: ACLA_001720

35. deoxythymidine triphosphate:DNA deoxynucleotidyltransferase (DNA-directed), EC 2.7.7.7
   diphosphate(3-) + DNA <=> dTTP(3-) + DNA  (intracellular)
   Genes: ACLA_016000 or ACLA_031200 or ACLA_036970 or ACLA_037330 or ACLA_047340 or ACLA_068130 or ACLA_069720 or ACLA_075510 or ACLA_075620 or ACLA_084290 or ACLA_015680 or ACLA_034750

36. dTTP:uridine 5'-phosphotransferase, EC 2.7.1.48
   2 H(+) + dTDP + UMP(2-) <=> uridine + dTTP(3-)  (intracellular)
   Genes: ACLA_089270

37. ATP:dTDP phosphotransferase, EC 2.7.4.6
   H(+) + dTDP + ATP <=> dTTP(3-) + ADP  (intracellular)
   Genes: ACLA_001680

38. dATP:uridine 5'-phosphotransferase, EC 2.7.1.48
   H(+) + dADP + UMP(2-) <=> dATP + uridine  (intracellular)
   Genes: ACLA_089270

39. dGTP:uridine 5'-phosphotransferase, EC 2.7.1.48
   2 H(+) + dGDP + UMP(2-) <=> uridine + dGTP(3-)  (intracellular)
   Genes: ACLA_089270

40. dUTP:uridine 5'-phosphotransferase, EC 2.7.1.48
   2 H(+) + dUDP + UMP(2-) <=> uridine + dUTP(3-)  (intracellular)
   Genes: ACLA_089270

41. ATP:dUDP phosphotransferase, EC 2.7.4.6
   H(+) + ATP + dUDP <=> dUTP(3-) + ADP  (intracellular)
   Genes: ACLA_001680

42. Uridine ribohydrolase, EC 3.2.2.3
   H2O + uridine <=> uracil + beta-D-ribose  (intracellular)
   Genes: ACLA_029140

43. deoxyuridine:orthophosphate 2-deoxy-D-ribosyltransferase, EC 2.4.2.1, 2.4.2.2, 2.4.2.23, 2.4.2.4
   2'-deoxyuridine + phosphate <=> uracil + 2-deoxy-alpha-D-ribose 1-phosphate(2-)  (intracellular)
   Genes: ACLA_095230

44. uracil hydro-lyase (adding D-ribose 5-phosphate;pseudouridine-5'-phosphate-forming), EC 3.2.-.-, 4.2.1.70
   H2O + pseudouridine 5'-phosphate(2-) <=> uracil + D-ribose 5-phosphate  (intracellular)
   Genes: ACLA_068540

45. Uridine triphosphate pyrophosphohydrolase, EC 3.1.3.31, 3.1.4.1, 3.6.1.19, 3.6.1.23, 3.6.1.8, 3.6.1.9
   H(+) + diphosphate(3-) + UMP(2-) <=> UTP (3-) + H2O  (intracellular)
   Genes: ACLA_008860

46. ATP:UDP phosphotransferase, EC 2.7.4.6
   H(+) + UDP + ATP <=> UTP (3-) + ADP  (intracellular)
   Genes: ACLA_001680

47. Deoxycytidine aminohydrolase, EC 3.5.4.14, 3.5.4.5
   H(+) + H2O + 2'-deoxycytidine <=> NH4(+) + 2'-deoxyuridine  (intracellular)
   Genes: ACLA_042940

48. 5-Methylcytosine aminohydrolase, EC 3.5.4.1
   H(+) + H2O + 5-methylcytosine <=> NH4(+) + thymine  (intracellular)
   Genes: ACLA_029600

49. ATP:dCDP phosphotransferase, EC 2.7.4.6
   H(+) + ATP + dCDP <=> dCTP(3-) + ADP  (intracellular)
   Genes: ACLA_001680

50. (S)-dihydroorotate:quinone oxidoreductase, EC 1.3.5.2
   orotate + a quinol <=> a quinone + (S)-dihydroorotate  (intracellular)
   Genes: ACLA_069980

51. (S)-dihydroorotate:NAD+ oxidoreductase, EC 1.3.1.14, 1.3.3.2, 1.3.99.11
   H(+) + NADH(2-) + orotate <=> (S)-dihydroorotate + NAD(+)  (intracellular)
   Genes: ACLA_069980

52. 5,6-Dihydrouracil amidohydrolase, EC 3.5.2.2
   H2O + 5,6-dihydrouracil <=> H(+) + N-carbamoyl-beta-alaninate  (intracellular)
   Genes: ACLA_076580

53. ATP:CDP phosphotransferase, EC 2.7.4.3, 2.7.4.6
   H(+) + CDP + ATP <=> CTP(3-) + ADP  (intracellular)
   Genes: ACLA_001680

54. ATP:CMP phosphotransferase, EC 2.7.4.14, 2.7.4.25, 2.7.4.3
   CDP + ADP <=> ATP + CMP  (intracellular)
   Genes: ura6 [ACLA_005690]

55. 5,6-Dihydrothymine amidohydrolase, EC 3.5.2.2
   H2O + 5,6-dihydrothymine <=> H(+) + 3-ureido-isobutyrate  (intracellular)
   Genes: ACLA_076580

56. ATP:pseudouridine 5'-phosphotransferase, EC 2.7.1.83
   H(+) + pseudouridine 5'-phosphate(2-) + ADP <=> ATP + pseudouridine  (intracellular)
   Genes: ACLA_068540

57. 3-hydroxypropionate:NADP+ oxidoreductase, EC 1.1.1.-, 1.1.1.298
   H(+) + 3-oxopropanoate + NADPH <=> NADP(+) + 3-hydroxypropanoate  (intracellular)
   Genes: ACLA_014280

58. NADPH:oxidized-thioredoxin oxidoreductase, EC 1.6.4.5, 1.8.1.9
   H(+) + thioredoxin disulfide + NADPH <=> thioredoxin + NADP(+)  (intracellular)
   Genes: trr1 [ACLA_051990]

59. 2'-Deoxyuridine 5'-diphosphate:oxidized-thioredoxin 2'-oxidoreductase, EC 1.17.4.1
   thioredoxin + UDP <=> thioredoxin disulfide + H2O + dUDP  (intracellular)
   Genes: ACLA_015360 or ACLA_045930

60. 2'-Deoxycytidine diphosphate:oxidized-thioredoxin 2'-oxidoreductase, EC 1.17.4.1
   thioredoxin + CDP <=> thioredoxin disulfide + H2O + dCDP  (intracellular)
   Genes: ACLA_015360 or ACLA_045930

61. ATP:dCMP phosphotransferase, EC 2.7.4.14, 2.7.4.25, 2.7.4.-
   dCDP + ADP <=> dCMP(2-) + ATP  (intracellular)
   Genes: ura6 [ACLA_005690]

62. dCDP nucleotidohydrolase, EC 3.6.1.12, 3.6.1.15, 3.6.1.19, 3.6.1.6, 3.6.1.9
   H2O + dCDP <=> H(+) + dCMP(2-) + phosphate  (intracellular)
   Genes: ura6 [ACLA_005690]

Genes: ACLA_015360, ACLA_045930, cpa1, ACLA_069100, ACLA_084980, ACLA_044760, ACLA_069980, ACLA_070250, ACLA_000960, ACLA_005560, ACLA_009590, ACLA_010530, ACLA_013630, ACLA_014170, ACLA_020720, ACLA_021310, ACLA_021560, ACLA_028440, ACLA_029480, ACLA_031930, ACLA_035980, ACLA_041840, ACLA_051000, ACLA_057700, ACLA_058730, ACLA_064940, ACLA_065440, ACLA_065630, ACLA_065700, ACLA_071910, ACLA_073920, ACLA_075130, ACLA_080350, ACLA_082370, ACLA_089220, ACLA_095950, ACLA_001680, ura6, ACLA_006860, ACLA_000680, ACLA_059810, ACLA_059820, ACLA_075160, ACLA_089270, ACLA_029140, ACLA_076580, ACLA_042940, ACLA_029600, trr1, ACLA_016000, ACLA_031200, ACLA_036970, ACLA_037330, ACLA_047340, ACLA_068130, ACLA_069720, ACLA_075510, ACLA_075620, ACLA_084290, ACLA_015680, ACLA_034750, ACLA_068070, ACLA_031370, ACLA_008860, ACLA_001720, ACLA_095230, ACLA_054130, ACLA_068540, pyrG, ACLA_014280